MapMan bin: Cell wall organisation > lignin > monolignol biosynthesis > hydroxycinnamoyl-CoA:quinate/shikimate O-hydroxycinnamoyltransferase (HCT)
Species: Glycine max
Database: MapMan bin assignment (PLAZA 5.0)
Identifier: 21.6.1.1
Parent bin: Cell wall organisation > lignin > monolignol biosynthesis

Genes assigned to this bin (3):
- LOC100801923 (shikimate O-hydroxycinnamoyltransferase)
- LOC100806561 (shikimate O-hydroxycinnamoyltransferase)
- LOC100820075 (shikimate O-hydroxycinnamoyltransferase)
